# Protein biosynthesis > ribosome biogenesis > small ribosomal subunit (SSU) > SSU proteome > component RPS9

Organism: Aquilegia oxysepala
Source: MapMan bin assignment (PLAZA 5.0)

Genes assigned to this bin (3):
- Aqoxy3G04203
- Aqoxy2G02387
- Aqoxy3G03340

Identifier: 17.1.3.1.10
Parent bin: Protein biosynthesis > ribosome biogenesis > small ribosomal subunit (SSU) > SSU proteome
